Organism: Thalassobacillus cyri. Proteins placed by automatic annotation (unreviewed entries).

Sub-pathway: 2-hydroxy-3-oxobutyl phosphate from D-ribulose 5-phosphate
Step 1 of 1: 3,4-dihydroxy-2-butanone-4-phosphate synthase (EC 4.1.99.12); GTP cyclohydrolase II (EC 3.5.4.25). Genes: ribBA (SAMN05421743_107139, A0A1H4DIJ4)
  D-ribulose 5-phosphate = (2S)-2-hydroxy-3-oxobutyl phosphate + formate + H(+) [RHEA:18457]
  GTP + 4 H2O = 2,5-diamino-6-hydroxy-4-(5-phosphoribosylamino)-pyrimidine + formate + 2 phosphate + 3 H(+) [RHEA:23704]

Sub-pathway: 5-amino-6-(D-ribitylamino)uracil from GTP
Step 2 of 4: diaminohydroxyphosphoribosylaminopyrimidine deaminase (EC 3.5.4.26); 5-amino-6-(5-phosphoribosylamino)uracil reductase (EC 1.1.1.193). Genes: SAMN05421743_107141 (A0A1H4DIT0)
  2,5-diamino-6-hydroxy-4-(5-phosphoribosylamino)-pyrimidine + H2O + H(+) = 5-amino-6-(5-phospho-D-ribosylamino)uracil + NH4(+) [RHEA:21868]
  5-amino-6-(5-phospho-D-ribitylamino)uracil + NADP(+) = 5-amino-6-(5-phospho-D-ribosylamino)uracil + NADPH + H(+) [RHEA:17845]

Sub-pathway: riboflavin from 2-hydroxy-3-oxobutyl phosphate and 5-amino-6-(D-ribitylamino)uracil
Step 1 of 2: 6,7-dimethyl-8-ribityllumazine synthase (EC 2.5.1.78). Genes: ribH (SAMN05421743_107138, A0A1H4DHV0)
  (2S)-2-hydroxy-3-oxobutyl phosphate + 5-amino-6-(D-ribitylamino)uracil = 6,7-dimethyl-8-(1-D-ribityl)lumazine + phosphate + 2 H2O + H(+) [RHEA:26152]

Pathway: riboflavin biosynthesis (cofactor biosynthesis) in Thalassobacillus cyri.
